A KEGG organism pathway
Organism: Oppia nitens (Eukaryotes > Animals > other Arthropods > Chelicerates)
Derived from the reference map by orthology, which does not show that the pathway is active here.
Only part of this genome's gene assignments is listed here.

Genes:
- 128958905: alpha-L-fucosidase-like [K01206; EC 3.2.1.51]
- VhaSFD (128956209): V-type H+-transporting ATPase subunit H [K02144]
- VhaAC39-1 (128952905): V-type H+-transporting ATPase subunit d [K02146]
- Vha55 (128952106): V-type H+-transporting ATPase subunit B [K02147]
- Vha26 (128958571): V-type H+-transporting ATPase subunit E [K02150]
- 128962189: V-type H+-transporting ATPase 21kDa proteolipid subunit [K03661]
- Chc (128953923): clathrin heavy chain [K04646]
- Rab7 (128966073): Ras-related protein Rab-7A [K07897; EC 3.6.5.2]
- Arl8 (128966209): ADP-ribosylation factor-like protein 8 [K07955]
- Lst8 (128957320): target of rapamycin complex subunit LST8 [K08266]
- AP-2mu (128958838): AP-2 complex subunit mu-1 [K11826]
- AP-2sigma (128966232): AP-2 complex subunit sigma-1 [K11827]
- AP-1-2beta (128965727): AP-1 complex subunit beta-1 [K12392]
- AP-1sigma (128963403): AP-1 complex subunit sigma 1/2 [K12394]
- or (128959883): AP-3 complex subunit sigma [K12399]
- RagA-B (128965754): Ras-related GTP-binding protein A/B [K16185]
- Vps29 (128964837): vacuolar protein sorting-associated protein 29 [K18467]
- Vps35 (128962601): vacuolar protein sorting-associated protein 35 [K18468]
- Vps16A (128960214): vacuolar protein sorting-associated protein 16 [K20180]
- Lamtor2 (128965337): ragulator complex protein LAMTOR2 [K20398]
- rogdi (128953575): protein rogdi [K24628]

Name of this pathway: Lysosome - Oppia nitens
KEGG pathway ont04142
Class: Cellular Processes > Transport and catabolism

Lysosomes are membrane-delimited organelles in animal cells serving as the cell's main digestive compartment to which all sorts of macromolecules are delivered for degradation. They contain more than 40 hydrolases in an acidic environment (pH of about 5). After synthesis in the ER, lysosomal enzymes are decorated with mannose-6-phosphate residues, which are recognized by mannose-6-phosphate receptors in the trans-Golgi network. They are packaged into clathrin-coated vesicles and are transported to late endosomes. Substances for digestion are acquired by the lysosomes via a series of processes including endocytosis, phagocytosis, and autophagy.
